# Cell cycle organisation > DNA replication > elongation > DNA polymerase delta complex > component POLD3

Organism: Cardamine hirsuta
Source: MapMan bin assignment (PLAZA 5.0)

Genes assigned to this bin (1):
- CARHR072180

Identifier: 13.2.3.2.3
Parent bin: Cell cycle organisation > DNA replication > elongation > DNA polymerase delta complex
